EMBL GEMs Flavobacterium fluvii DSM 19978: Butanoate metabolism
Organism: Flavobacterium fluvii DSM 19978
3 reactions and 5 genes.
The model file names no subsystems; reactions are grouped by the subsystem or pathway that their identifiers have in BiGG, VMH, KEGG or MetaCyc, so a group may be only a fragment of its pathway.

1. Acetoin dehydrogenase (ACTD), EC 1.1.1.303
   Nicotinamide adenine dinucleotide + R Acetoin → H+ + Nicotinamide adenine dinucleotide - reduced + Diacetyl  (cytosol)
   Genes: WP_073368191.1

2. Acetoin dehydrogenase (ACTDa)
   Nicotinamide adenine dinucleotide phosphate + R Acetoin → H+ + Nicotinamide adenine dinucleotide phosphate - reduced + Diacetyl  (cytosol)
   Genes: WP_073368191.1

3. HCO3 equilibration reaction (HCO3E), EC 4.2.1.1
   CO2 + H2O ⇌ H+ + Bicarbonate  (cytosol)
   Genes: WP_073369639.1 or WP_073371288.1 or WP_073371804.1 or WP_073371805.1 (can also be spontaneous)